EMBL GEMs Stenotrophomonas chelatiphaga DSM 21508: Citric Acid Cycle
Organism: Stenotrophomonas chelatiphaga DSM 21508
11 reactions and 13 genes.
The model file names no subsystems; reactions are grouped by the subsystem or pathway that their identifiers have in BiGG, VMH, KEGG or MetaCyc, so a group may be only a fragment of its pathway.

- Coenzyme A + S Succinyldihydrolipoamide → Succinyl-CoA + Dihydrolipoamide in the cytosol. Oxoglutarate dehydrogenase (dihydrolipoamide S-succinyltransferase) (EC 2.3.1.61), encoded by WP_057509360.1.
- ATP + Coenzyme A + Succinate ⇌ ADP + Phosphate + Succinyl-CoA in the cytosol. Succinyl-CoA synthetase (ADP-forming) (EC 6.2.1.5), encoded by WP_057506902.1 and WP_057506903.1.
- 2-Oxoglutarate + Coenzyme A + Nicotinamide adenine dinucleotide → CO2 + Nicotinamide adenine dinucleotide - reduced + Succinyl-CoA in the cytosol. 2-Oxogluterate dehydrogenase (EC 2.3.1.61), encoded by (WP_057508105.1 and WP_057509359.1 and WP_057509360.1) or (WP_057509359.1 and WP_057509360.1 and WP_057509361.1).
- Fumarate + H2O ⇌ L-Malate in the cytosol. Fumarase (EC 4.2.1.2), encoded by WP_057687166.1 or WP_057687566.1.
- L-Malate + Nicotinamide adenine dinucleotide ⇌ H+ + Nicotinamide adenine dinucleotide - reduced + Oxaloacetate in the cytosol. Malate dehydrogenase (EC 1.1.1.37), encoded by WP_057687624.1.
- Acetyl-CoA + H2O + Oxaloacetate → Citrate + Coenzyme A + H+ in the cytosol. Citrate synthase (EC 2.3.3.3), encoded by WP_057687496.1.
- Citrate ⇌ Isocitrate in the cytosol. Aconitase (EC 4.2.1.3), encoded by WP_057687520.1 or WP_057687523.1.
- Cis-Aconitate + H2O ⇌ Isocitrate in the cytosol. Aconitase (half-reaction B, Isocitrate hydro-lyase) (EC 4.2.1.3), encoded by WP_057687520.1 or WP_057687523.1.
- Citrate ⇌ Cis-Aconitate + H2O in the cytosol. Aconitase (half-reaction A, Citrate hydro-lyase) (EC 4.2.1.3), encoded by WP_057687520.1 or WP_057687523.1.
- L-Malate + Ubiquinone-8 → Oxaloacetate + Ubiquinol-8 in the cytosol. Malate dehydrogenase (ubiquinone 8 as acceptor), encoded by WP_057508839.1.
- L-Malate + Menaquinone 8 → Menaquinol 8 + Oxaloacetate in the cytosol. Malate dehydrogenase (menaquinone 8 as acceptor), encoded by WP_057508839.1.

Genes: WP_057687520.1, WP_057687523.1, WP_057509360.1, WP_057508105.1, WP_057509359.1, WP_057509361.1, WP_057687496.1, WP_057687166.1, WP_057687566.1, WP_057687624.1, WP_057508839.1, WP_057506902.1, WP_057506903.1